MapMan bin: Carbohydrate metabolism > nucleotide sugar biosynthesis > UDP-D-glucuronic acid biosynthesis > UDP-D-glucose 6-dehydrogenase
Species: Durio zibethinus
Database: MapMan bin assignment (PLAZA 5.0)
Identifier: 3.13.3.1
Parent bin: Carbohydrate metabolism > nucleotide sugar biosynthesis > UDP-D-glucuronic acid biosynthesis

Genes assigned to this bin (5):
Duzib084G0593, Duzib187G0603, Duzib251G0181, Duzib264G0389, Duzib268G1399
